A KEGG organism pathway
Organism: Pandoraea apista (Prokaryotes > Bacteria > Betaproteobacteria > Pandoraea)
Genes are placed on KEGG's reference pathway by orthology. The organism may not use every step.

Reactions
- Ubiquinone + NADH + H+ => Ubiquinol + NAD+. Ubiquinone + NADH + H+ + 4 H+ <=> Ubiquinol + NAD+ + 4 H+ (R11945, EC 7.1.1.2). Catalysed by NADH-quinone oxidoreductase subunit B: SG18_16725; NADH-quinone oxidoreductase subunit C: SG18_16730.

Other genes on the map
- SG18_10480: NADH:ubiquinone oxidoreductase subunit
- SG18_16720: NADH:ubiquinone oxidoreductase subunit

This pathway is Oxidative phosphorylation - Pandoraea apista.
KEGG pathway papi00190
Class: Metabolism > Energy metabolism

Modules complete in this genome
- Cytochrome bd ubiquinol oxidase (M00153)
- NADH:quinone oxidoreductase, prokaryotes (M00144)
- Succinate dehydrogenase, prokaryotes (M00149)
- Cytochrome bc1 complex respiratory unit (M00151)
- Cytochrome c oxidase, prokaryotes (M00155)
- Cytochrome o ubiquinol oxidase (M00417)
- F-type ATPase, prokaryotes and chloroplasts (M00157)
